One subsystem of 2666183.42 (emmamglass/ProbioticsAndWomensHealth), a genome-scale metabolic model of Pseudomonas juntendi: 13 reactions and 6 genes.
The model file names no subsystems; reactions are grouped by the subsystem or pathway that their identifiers have in BiGG, VMH, KEGG or MetaCyc, so a group may be only a fragment of its pathway.
Gene identifiers with a prefix, such as hrr:HZS55_14625, appear to be sequence matches in KEGG and can belong to other species.

reaction | equation | compartment | EC | gene rule | PMID
Estrone 3-sulfate sulfohydrolase | Estrone 3-sulfate + H2O => Estrone + Sulfate + H+ | cytosol | 3.1.6.1, 3.1.6.2 | hrr:HZS55_14625 or vir:X953_15095 or pcay:FRD00_07775 or pjd:Pjdr2_3275 | -
Cortol:NAD+ oxidoreductase | Cortol + NAD <=> Urocortisol + NADH + H+ | cytosol | 1.1.1.53 | auh:AWM75_00685 | -
Cortolone:NAD+ oxidoreductase | Cortolone + NAD <=> Urocortisone + NADH + H+ | cytosol | 1.1.1.53 | auh:AWM75_00685 | -
3Alpha,20Alpha,21-Trihydroxy-5Beta-Pregnane-11-One:Nad+ Oxidoreductase | 3alpha,20alpha,21-Trihydroxy-5beta-pregnane-11-one + NAD <=> 5beta-Pregnane-3alpha,21-diol-11,20-dione + NADH + H+ | cytosol | 1.1.1.53 | auh:AWM75_00685 | -
Pregnanediol:NAD+ oxidoreductase | Diol + NAD <=> 3alpha-Hydroxy-5beta-pregnane-20-one + NADH + H+ | cytosol | 1.1.1.53 | auh:AWM75_00685 | -
11-Deoxycortisol delta5-delat4-isomerase | Cortodoxone + NADH + H+ <=> 17alpha,21-Dihydroxypregnenolone + NAD | cytosol | 1.1.1.145, 5.3.3.1 | thu:AC731_018315 | -
3Beta-Hydroxyandrost-5-En-17-One:Nad+ 3-Oxidoreductase/Delta5-Delta-4 Isomerase | DHA + NAD <=> Androstenedione + NADH + H+ | cytosol | 1.1.1.145, 5.3.3.1 | thu:AC731_018315 | -
Testosterone delta5-delat4-isomerase | Testosterone + NADH + H+ <=> Androstenediol + NAD | cytosol | 1.1.1.145, 5.3.3.1 | thu:AC731_018315 | -
16alpha-Hydroxyandrost-4-ene-3,17-dione delta5-delat4-isomerase | 4-Androsten-16alpha-ol-3,17-dione + NADH + H+ <=> 16alpha-Hydroxydehydroepiandrosterone + NAD | cytosol | 1.1.1.145, 5.3.3.1 | thu:AC731_018315 | -
Pregnenolone:NAD+ 3-oxidoreductase | Pregnenolone + NAD <=> Progesterone + NADH + H+ | cytosol | 1.1.1.145, 5.3.3.1 | thu:AC731_018315 | -
Cortisol delta5-delat4-isomerase | Cortisol + NADH + H+ <=> 11beta,17alpha,21-Trihydroxypregnenolone + NAD | cytosol | 1.1.1.145, 5.3.3.1 | thu:AC731_018315 | -
21-Hydroxypregnenolone:NAD+ 3-oxidoreductase | 21-Hydroxypregnenolone + NAD <=> DOC + NADH + H+ | cytosol | 1.1.1.145, 5.3.3.1 | thu:AC731_018315 | -
17alpha-Hydroxypregnenolone:NAD+ 3-oxidoreductase | 17alpha-Hydroxypregnenolone + NAD <=> 17alpha-Hydroxyprogesterone + NADH + H+ | cytosol | 1.1.1.145, 5.3.3.1 | thu:AC731_018315 | -

Genes: hrr:HZS55_14625, vir:X953_15095, pcay:FRD00_07775, pjd:Pjdr2_3275, auh:AWM75_00685, thu:AC731_018315

Subsystem: Steroid hormone biosynthesis